Organism: Flavobacterium psychrolimnae. Proteins placed by automatic annotation (unreviewed entries).

Member: tRNA-guanosine(34) preQ1 transglycosylase (EC 2.4.2.29). Genes: tgt (DR980_01330, A0A366B5B9)
  7-aminomethyl-7-carbaguanine + guanosine(34) in tRNA = 7-aminomethyl-7-carbaguanosine(34) in tRNA + guanine [RHEA:24104]
Member: S-adenosylmethionine:tRNA ribosyltransferase-isomerase (EC 2.4.99.17). Genes: queA (DR980_15125, A0A366AW19)
  7-aminomethyl-7-carbaguanosine(34) in tRNA + S-adenosyl-L-methionine = epoxyqueuosine(34) in tRNA + adenine + L-methionine + 2 H(+) [RHEA:32155]
Member: epoxyqueuosine reductase (EC 1.17.99.6). Genes: queG (DR980_04300, A0A366B2E5)
  epoxyqueuosine(34) in tRNA + AH2 = queuosine(34) in tRNA + A + H2O [RHEA:32159]

Pathway: tRNA-queuosine biosynthesis (trna modification) in Flavobacterium psychrolimnae.
